Ribosome 30S subunit in Adlercreutzia equolifaciens DSM 19450

Genome GCF_000478885.1 (Actinomycetota); 20 of 21 orthologous groups present.

- RpsA, Ribosomal protein S1 (COG0539): AEQU_RS03155 (WP_022739478.1, 405 aa)
- RpsB, Ribosomal protein S2 (COG0052): AEQU_RS06725 (WP_022740179.1, 272 aa)
- RpsC, Ribosomal protein S3 (COG0092): AEQU_RS07550 (WP_022740330.1, 237 aa)
- RpsD, Ribosomal protein S4 or related protein (COG0522): AEQU_RS07965 (WP_022740414.1, 198 aa)
- RpsE, Ribosomal protein S5 (COG0098): AEQU_RS07495 (WP_022740324.1, 176 aa)
- RpsF, Ribosomal protein S6 (COG0360): AEQU_RS00075 (WP_022738031.1, 97 aa)
- RpsG, Ribosomal protein S7 (COG0049): AEQU_RS07665 (WP_022740352.1, 156 aa)
- RpsH, Ribosomal protein S8 (COG0096): AEQU_RS07510 (WP_022740326.1, 132 aa)
- RpsI, Ribosomal protein S9 (COG0103): AEQU_RS09835 (WP_022740956.1, 130 aa)
- RpsJ, Ribosomal protein S10 (COG0051): AEQU_RS07655 (WP_016309237.1, 102 aa)
- RpsK, Ribosomal protein S11 (COG0100): AEQU_RS07970 (WP_022740415.1, 132 aa)
- RpsL, Ribosomal protein S12 (COG0048): AEQU_RS07670 (WP_022740353.1, 123 aa)
- RpsM, Ribosomal protein S13 (COG0099): AEQU_RS07975 (WP_022740416.1, 122 aa)
- RpsN, Ribosomal protein S14 (COG0199): AEQU_RS07515 (WP_013980746.1, 61 aa)
- RpsO, Ribosomal protein S15P/S13E (COG0184): AEQU_RS05455 (WP_022739929.1, 95 aa)
- RpsP, Ribosomal protein S16 (COG0228): AEQU_RS06450 (WP_022740122.1, 81 aa)
- RpsQ, Ribosomal protein S17 (COG0186): AEQU_RS07535 (WP_016309213.1, 86 aa)
- RpsR, Ribosomal protein S18 (COG0238): AEQU_RS00085 (WP_022738039.1, 86 aa)
- RpsS, Ribosomal protein S19 (COG0185): AEQU_RS07560 (WP_022740332.1, 90 aa)
- RpsT, Ribosomal protein S20 (COG0268): AEQU_RS05535 (WP_022739946.1, 174 aa)
Not found in this genome: RpsU (COG0828)
